Phytohormone action > abscisic acid > perception and signalling > receptor activities > plasma membrane-localized receptor (GTG)
Setaria italica, MapMan bin assignment (PLAZA 5.0)

Identifier: 11.1.2.1.4
Parent bin: Phytohormone action > abscisic acid > perception and signalling > receptor activities

Genes assigned to this bin (1):
- Seita.7G224400
